Formaldehyde assimilation via RuMP pathway in Clavibacter zhangzhiyongii

Class: One-carbon metabolism. Proteins placed by automatic annotation (unreviewed entries).

Sub-pathway: D-fructose 6-phosphate from D-ribulose 5-phosphate and formaldehyde
Step 1 of 2: 3-hexulose-6-phosphate synthase (EC 4.1.2.43). Genes: hxlA (H9X71_05270, A0A7L7Z4N5)
  D-ribulose 5-phosphate + formaldehyde = D-arabino-hex-3-ulose 6-phosphate [RHEA:25201]
